A KEGG organism pathway
Organism: Neisseria meningitidis M01-240355 (serogroup B) (Prokaryotes > Bacteria > Betaproteobacteria > Neisseria)
Projected from a reference pathway through KEGG orthologs, so not all of it need apply to this organism.

Reaction sequence 1:
(1) 5-Phospho-alpha-D-ribose 1-diphosphate <=> 1-(5-Phospho-D-ribosyl)-ATP. 1-(5-Phospho-D-ribosyl)-ATP + Diphosphate <=> ATP + 5-Phospho-alpha-D-ribose 1-diphosphate (R01071, EC 2.4.2.17). Catalysed by ATP phosphoribosyltransferase: hisG (NMBM01240355_1505); ATP phosphoribosyltransferase regulatory subunit: NMBM01240355_0812.
(2) 1-(5-Phospho-D-ribosyl)-ATP => Phosphoribosyl-AMP. 1-(5-Phospho-D-ribosyl)-ATP + H2O <=> Phosphoribosyl-AMP + Diphosphate (R04035, EC 3.6.1.31). Catalysed by phosphoribosyl-ATP pyrophosphohydrolase: NMBM01240355_0605.
(3) Phosphoribosyl-AMP => 5-(5-Phospho-D-ribosylaminoformimino)-1-(5-phosphoribosyl)-imidazole-4-carboxamide. Phosphoribosyl-AMP + H2O <=> 5-(5-Phospho-D-ribosylaminoformimino)-1-(5-phosphoribosyl)-imidazole-4-carboxamide (R04037, EC 3.5.4.19). Catalysed by phosphoribosyl-AMP cyclohydrolase: NMBM01240355_0629.
(4) 5-(5-Phospho-D-ribosylaminoformimino)-1-(5-phosphoribosyl)-imidazole-4-carboxamide <=> N-(5'-Phospho-D-1'-ribulosylformimino)-5-amino-1-(5''-phospho-D-ribosyl)-4-imidazolecarboxamide (R04640, EC 5.3.1.16). Catalysed by phosphoribosylformimino-5-aminoimidazole carboxamide ribotide isomerase: hisA (NMBM01240355_0631).
(5) N-(5'-Phospho-D-1'-ribulosylformimino)-5-amino-1-(5''-phospho-D-ribosyl)-4-imidazolecarboxamide => D-erythro-1-(Imidazol-4-yl)glycerol 3-phosphate. N-(5'-Phospho-D-1'-ribulosylformimino)-5-amino-1-(5''-phospho-D-ribosyl)-4-imidazolecarboxamide + L-Glutamine <=> D-erythro-1-(Imidazol-4-yl)glycerol 3-phosphate + 1-(5'-Phosphoribosyl)-5-amino-4-imidazolecarboxamide + L-Glutamate (R04558, EC 4.3.2.10). Catalysed by imidazole glycerol-phosphate synthase subunit HisF: NMBM01240355_0630; imidazole glycerol-phosphate synthase subunit HisH: hisH (NMBM01240355_0632).
(6) D-erythro-1-(Imidazol-4-yl)glycerol 3-phosphate => 3-(Imidazol-4-yl)-2-oxopropyl phosphate. D-erythro-1-(Imidazol-4-yl)glycerol 3-phosphate <=> 3-(Imidazol-4-yl)-2-oxopropyl phosphate + H2O (R03457, EC 4.2.1.19). Catalysed by imidazoleglycerol-phosphate dehydratase: NMBM01240355_1509.
(7) 3-(Imidazol-4-yl)-2-oxopropyl phosphate <=> L-Histidinol phosphate. L-Histidinol phosphate + 2-Oxoglutarate <=> 3-(Imidazol-4-yl)-2-oxopropyl phosphate + L-Glutamate (R03243, EC 2.6.1.9). Catalysed by histidinol-phosphate aminotransferase: hisC (NMBM01240355_1508).
(8) L-Histidinol phosphate => L-Histidinol. L-Histidinol phosphate + H2O <=> L-Histidinol + Orthophosphate (R03013, EC 3.1.3.15). Catalysed by histidinol-phosphatase: NMBM01240355_1047.
(9) L-Histidinol => L-Histidinal. L-Histidinol + NAD+ <=> L-Histidinal + NADH + H+ (R03012, EC 1.1.1.23). Catalysed by histidinol dehydrogenase: NMBM01240355_1507.
(10) L-Histidinal => L-Histidine. L-Histidinal + H2O + NAD+ <=> L-Histidine + NADH + H+ (R01163, EC 1.1.1.23). Catalysed by histidinol dehydrogenase: NMBM01240355_1507.

Further reactions:
L-Glutamate + L-Cysteine => gamma-L-Glutamyl-L-cysteine. ATP + L-Glutamate + L-Cysteine <=> ADP + Orthophosphate + gamma-L-Glutamyl-L-cysteine (R00894, EC 6.3.2.2). Catalysed by glutamate---cysteine ligase: gshA (NMBM01240355_1190).

Compounds on the reference map, across all species:
L-Glutamate; 2-Oxoglutarate; L-Aspartate; 5-Phospho-alpha-D-ribose 1-diphosphate; L-Histidine; Carnosine; Histamine; N-Formimino-L-glutamate; Urocanate; L-Histidinol; N-Formyl-L-aspartate; N-Formyl-L-glutamate; L-Histidinol phosphate; N(pi)-Methyl-L-histidine; beta-Alanyl-N(pi)-methyl-L-histidine; 3-(Imidazol-4-yl)-2-oxopropyl phosphate; L-Histidinal; 1-(5-Phospho-D-ribosyl)-ATP; Phosphoribosyl-AMP; Imidazole-4-acetate; Imidazol-5-yl-pyruvate; N-Formimino-L-aspartate; 4-Imidazolone-5-propanoate; 1-(5-Phosphoribosyl)imidazole-4-acetate; D-erythro-1-(Imidazol-4-yl)glycerol 3-phosphate; 1-(5'-Phosphoribosyl)-5-amino-4-imidazolecarboxamide; 5-(5-Phospho-D-ribosylaminoformimino)-1-(5-phosphoribosyl)-imidazole-4-carboxamide; N-(5'-Phospho-D-1'-ribulosylformimino)-5-amino-1-(5''-phospho-D-ribosyl)-4-imidazolecarboxamide; N-Methylhistamine; Imidazole-4-acetaldehyde; (1-Ribosylimidazole)-4-acetate; 4-Imidazolone-5-acetate; 4-(beta-Acetylaminoethyl)imidazole; Hydantoin-5-propionate; Imidazole lactate; Ergothioneine; Thiourocanic acid; 4-Oxoglutaramate; Hercynine; Methylimidazole acetaldehyde; Methylimidazoleacetic acid; N-Carbamyl-L-glutamate; Isoglutamine; Formylisoglutamine; Dihydrourocanate; S-(Hercyn-2-yl)-L-cysteine S-oxide; gamma-L-Glutamyl-S-(hercyn-2-yl)-L-cysteine S-oxide

Name of this pathway: Histidine metabolism - Neisseria meningitidis M01-240355 (serogroup B)
KEGG pathway nms00340
Class: Metabolism > Amino acid metabolism

Modules complete in this genome:
Histidine biosynthesis, PRPP => histidine (M00026)

Related pathways:
Pentose phosphate pathway; Purine metabolism; Alanine, aspartate and glutamate metabolism
